L-valine biosynthesis in Segatella hominis

Class: Amino-acid biosynthesis. Proteins placed by automatic annotation (unreviewed entries).

Sub-pathway: L-valine from pyruvate
Step 1 of 4: acetolactate synthase (EC 2.2.1.6). Genes: ilvN (EXN75_10940, A0A4Y8VDE2), ilvB (EXN75_10935, A0A4Y8VE02)
  2 pyruvate + H(+) = (2S)-2-acetolactate + CO2 [RHEA:25249]
Step 3 of 4: dihydroxy-acid dehydratase (EC 4.2.1.9). Genes: ilvD (EXN75_10930, A0A4Y8VDV4)
  (2R,3R)-2,3-dihydroxy-3-methylpentanoate = (S)-3-methyl-2-oxopentanoate + H2O [RHEA:27694]
  (2R)-2,3-dihydroxy-3-methylbutanoate = 3-methyl-2-oxobutanoate + H2O [RHEA:24809]
Step 4 of 4: branched-chain-amino-acid transaminase (EC 2.6.1.42). Genes: EXN75_09335 (A0A4Y8VID2)
  L-isoleucine + 2-oxoglutarate = (S)-3-methyl-2-oxopentanoate + L-glutamate [RHEA:24801]
  L-valine + 2-oxoglutarate = 3-methyl-2-oxobutanoate + L-glutamate [RHEA:24813]
  L-leucine + 2-oxoglutarate = 4-methyl-2-oxopentanoate + L-glutamate [RHEA:18321]

Not placed at a step:
Other members. Genes: ilvC (EXN75_10950, A0A4Y8VGJ7)
